Organism: Jaminaea rosea. Proteins placed by automatic annotation (unreviewed entries).

Sub-pathway: L-threonine from L-aspartate
Step 2 of 5: aspartate-semialdehyde dehydrogenase (EC 1.2.1.11). Genes: BDZ90DRAFT_216165 (A0A316UYZ6)
  L-aspartate 4-semialdehyde + phosphate + NADP(+) = 4-phospho-L-aspartate + NADPH + H(+) [RHEA:24284]
Step 3 of 5: homoserine dehydrogenase (EC 1.1.1.3). Genes: BDZ90DRAFT_278370 (A0A316UXC6)
  L-homoserine + NADP(+) = L-aspartate 4-semialdehyde + NADPH + H(+) [RHEA:15761]
Step 4 of 5: homoserine kinase (EC 2.7.1.39). Genes: BDZ90DRAFT_234872 (A0A316UH70)
  L-homoserine + ATP = O-phospho-L-homoserine + ADP + H(+) [RHEA:13985]

Pathway: L-threonine biosynthesis (amino-acid biosynthesis) in Jaminaea rosea.
